EMBL GEMs Pseudonocardia asaccharolytica DSM 44247 NBRC 16224: NAD Metabolism
Organism: Pseudonocardia asaccharolytica DSM 44247 NBRC 16224
4 reactions and 2 genes.
The model file names no subsystems; reactions are grouped by the subsystem or pathway that their identifiers have in BiGG, VMH, KEGG or MetaCyc, so a group may be only a fragment of its pathway.

reaction | equation | compartment | EC | gene rule | PMID
NADS2: Nicotinate-mononucleotide adenylyltransferase | ATP + Deamino-NAD+ + L-Glutamine + H2O → AMP + L-Glutamate + H+ + Nicotinamide adenine dinucleotide + Diphosphate | cytosol | 6.3.5.1 | WP_028929856.1 | -
NMNHYD: Nicotinamide ribonucleotide phosphohydrolase | H2O + NMN → Phosphate + N Ribosylnicotinamide C11H15N2O5 | cytosol | 3.1.3.5 | WP_028930732.1 | -
NP1: Nucleotide phosphatase | H+ + Nicotinate + Alpha-D-Ribose 1-phosphate → Phosphate + Nicotinate D-ribonucleoside | cytosol | 2.4.2.1 | - | -
NICRNS: Nicotinate D-ribonucleotide synthase (ATP) | ATP + Nicotinate D-ribonucleoside → ADP + H+ + Nicotinate D-ribonucleotide | cytosol | 2.7.1.173 | WP_028930732.1 | -